# Thiamine metabolism - Pandoraea fibrosis
KEGG pathway pfib00730
Organism: Pandoraea fibrosis (Prokaryotes > Bacteria > Betaproteobacteria > Pandoraea)
Derived from the reference map by orthology, which does not show that the pathway is active here.
Class: Metabolism > Metabolism of cofactors and vitamins

Thiamine biosynthesis, prokaryotes, AIR (+ DXP/glycine) => TMP/TPP (module M00895, partly present)
1. Sulfur-carrier protein => Adenylyl-[sulfur-carrier protein]. Reaction R07459. No gene is listed for this step.
2. Adenylyl-[sulfur-carrier protein] => Thiocarboxy-[sulfur-carrier protein]. Reaction R07461. No gene is listed for this step.
3. New starting compound: Glycine => Iminoglycine. Glycine + Oxygen <=> Iminoglycine + Hydrogen peroxide (R07463, EC 1.4.3.19). Catalysed by glycine oxidase: PI93_005345.
4. 1-Deoxy-D-xylulose 5-phosphate + Iminoglycine + Thiocarboxy-[sulfur-carrier protein] => 2-[(2R,5Z)-2-Carboxy-4-methylthiazol-5(2H)-ylidene]ethyl phosphate. 1-Deoxy-D-xylulose 5-phosphate + Iminoglycine + Thiocarboxy-[sulfur-carrier protein] <=> 2-[(2R,5Z)-2-Carboxy-4-methylthiazol-5(2H)-ylidene]ethyl phosphate + Sulfur-carrier protein + 2 H2O (R10247, EC 2.8.1.10). Catalysed by thiazole synthase: PI93_005355.
5. 2-[(2R,5Z)-2-Carboxy-4-methylthiazol-5(2H)-ylidene]ethyl phosphate => 2-(2-Carboxy-4-methylthiazol-5-yl)ethyl phosphate. Reaction R09977. No gene is listed for this step.
6. New starting compound: Aminoimidazole ribotide => 4-Amino-2-methyl-5-(phosphooxymethyl)pyrimidine. Aminoimidazole ribotide + S-Adenosyl-L-methionine <=> 4-Amino-2-methyl-5-(phosphooxymethyl)pyrimidine + 5'-Deoxyadenosine + L-Methionine + Formate + CO (R03472, EC 4.1.99.17). Catalysed by phosphomethylpyrimidine synthase: thiC (PI93_009085).
7. 4-Amino-2-methyl-5-(phosphooxymethyl)pyrimidine => 4-Amino-5-hydroxymethyl-2-methylpyrimidine diphosphate. ATP + 4-Amino-2-methyl-5-(phosphooxymethyl)pyrimidine <=> ADP + 4-Amino-5-hydroxymethyl-2-methylpyrimidine diphosphate (R04509, EC 2.7.4.7). Catalysed by hydroxymethylpyrimidine/phosphomethylpyrimidine kinase: PI93_007055, thiD (PI93_016710).
8. 4-Amino-5-hydroxymethyl-2-methylpyrimidine diphosphate + 2-(2-Carboxy-4-methylthiazol-5-yl)ethyl phosphate => Thiamin monophosphate. 4-Amino-5-hydroxymethyl-2-methylpyrimidine diphosphate + 2-(2-Carboxy-4-methylthiazol-5-yl)ethyl phosphate <=> Thiamin monophosphate + Diphosphate + CO2 (R10712, EC 2.5.1.3). Catalysed by thiamine-phosphate pyrophosphorylase: PI93_005360.
9. Thiamin monophosphate => Thiamin diphosphate. ATP + Thiamin monophosphate <=> ADP + Thiamin diphosphate (R00617, EC 2.7.4.16). Catalysed by thiamine-monophosphate kinase: thiL (PI93_006585).

Thiamine salvage pathway, HMP/HET => TMP (module M00899, partly present)
1. 5-(2-Hydroxyethyl)-4-methylthiazole => 4-Methyl-5-(2-phosphooxyethyl)thiazole. Reaction R04448. No gene is listed for this step.
2. New starting compound: 4-Amino-5-hydroxymethyl-2-methylpyrimidine => 4-Amino-2-methyl-5-(phosphooxymethyl)pyrimidine. ATP + 4-Amino-5-hydroxymethyl-2-methylpyrimidine <=> ADP + 4-Amino-2-methyl-5-(phosphooxymethyl)pyrimidine (R03471, EC 2.7.1.49). Catalysed by hydroxymethylpyrimidine/phosphomethylpyrimidine kinase: PI93_007055, thiD.
3. 4-Amino-2-methyl-5-(phosphooxymethyl)pyrimidine => 4-Amino-5-hydroxymethyl-2-methylpyrimidine diphosphate. Reaction R04509 (PI93_007055, thiD), as in step 7 of module M00895.
4. 4-Amino-5-hydroxymethyl-2-methylpyrimidine diphosphate + 4-Methyl-5-(2-phosphooxyethyl)thiazole => Thiamin monophosphate. 4-Amino-5-hydroxymethyl-2-methylpyrimidine diphosphate + 4-Methyl-5-(2-phosphooxyethyl)thiazole <=> Diphosphate + Thiamin monophosphate (R03223, EC 2.5.1.3). Catalysed by thiamine-phosphate pyrophosphorylase: PI93_005360.

Further reactions
  Thiamin monophosphate => Thiamine. Thiamin monophosphate + H2O <=> Thiamine + Orthophosphate (R02135, EC 3.1.3.100). Catalysed by ribosome biogenesis GTPase / thiamine phosphate phosphatase: rsgA (PI93_019080).
  Thiamin diphosphate => Thiamin monophosphate. Thiamin diphosphate + H2O <=> Thiamin monophosphate + Orthophosphate (R00615, EC 3.6.1.-). Catalysed by ribosome biogenesis GTPase / thiamine phosphate phosphatase: rsgA.
  Thiamin diphosphate => Thiamin triphosphate. Thiamin diphosphate + ADP <=> Thiamin triphosphate + AMP (R11319, EC 2.7.4.3). Catalysed by adenylate kinase: PI93_008605.
  D-Glyceraldehyde 3-phosphate + Pyruvate => 1-Deoxy-D-xylulose 5-phosphate. Pyruvate + D-Glyceraldehyde 3-phosphate <=> 1-Deoxy-D-xylulose 5-phosphate + CO2 (R05636, EC 2.2.1.7). Catalysed by 1-deoxy-D-xylulose-5-phosphate synthase: PI93_020440, PI93_012085.
  [Enzyme]-cysteine + L-Cysteine => [Enzyme]-S-sulfanylcysteine. [Enzyme]-cysteine + L-Cysteine <=> [Enzyme]-S-sulfanylcysteine + L-Alanine (R07460, EC 2.8.1.7). Catalysed by cysteine desulfurase: PI93_001570, PI93_018735, PI93_019760.
